A KEGG organism pathway
Organism: Planktothrix pseudagardhii (Prokaryotes > Bacteria > Cyanobacteriota > Planktothrix)
Genes are placed on KEGG's reference pathway by orthology. The organism may not use every step.

Reaction sequence 1:
1. Nitrate => Nitrite. Nitrite + H2O + 2 Oxidized ferredoxin <=> Nitrate + 2 Reduced ferredoxin (R00791, EC 1.7.7.2). Catalysed by ferredoxin-nitrate reductase: narB (NO713_04873).
2. Nitrite => Ammonia. Ammonia + 2 H2O + 6 Oxidized ferredoxin <=> Nitrite + 6 Reduced ferredoxin + 6 H+ (R00790, EC 1.7.7.1). Catalysed by ferredoxin-nitrite reductase: nirA (NO713_04868).

Further reactions:
* Nitrogen => Ammonia. 16 ATP + Nitrogen + 8 Reduced ferredoxin + 8 H+ + 16 H2O <=> 16 Orthophosphate + 16 ADP + 8 Oxidized ferredoxin + 2 Ammonia + Hydrogen (R05185, EC 1.18.6.1). Catalysed by nitrogenase molybdenum-iron protein alpha chain: nifD (NO713_02607); nitrogenase iron protein NifH: nifH2 (NO713_02606); nitrogenase molybdenum-iron protein beta chain: nifK (NO713_02608).
* Ammonia => L-Glutamine. ATP + L-Glutamate + Ammonia <=> ADP + Orthophosphate + L-Glutamine (R00253, EC 6.3.1.2). Catalysed by glutamine synthetase: glnA (NO713_01443).
* L-Glutamine => L-Glutamate. 2 L-Glutamate + 2 Oxidized ferredoxin <=> L-Glutamine + 2-Oxoglutarate + 2 Reduced ferredoxin + 2 H+ (R00021, EC 1.4.7.1). Catalysed by glutamate synthase (ferredoxin): gltS (NO713_01836), gltB (NO713_05437).
* L-Glutamate <=> Ammonia. L-Glutamate + NAD+ + H2O <=> 2-Oxoglutarate + Ammonia + NADH + H+ (R00243, EC 1.4.1.3). Catalysed by glutamate dehydrogenase (NAD(P)+): gdhA (NO713_05484).
* L-Glutamate <=> Ammonia. L-Glutamate + NADP+ + H2O <=> 2-Oxoglutarate + Ammonia + NADPH + H+ (R00248, EC 1.4.1.13, 1.4.1.3). Catalysed by glutamate dehydrogenase (NAD(P)+): gdhA; glutamate synthase (NADPH) small chain: NO713_05329.
* L-Glutamine => L-Glutamate. 2 L-Glutamate + NADP+ <=> L-Glutamine + 2-Oxoglutarate + NADPH + H+ (R00114, EC 1.4.1.13). Catalysed by glutamate synthase (NADPH) small chain: NO713_05329.
* CO2 => HCO3-. HCO3- + H+ <=> CO2 + H2O (R10092, EC 4.2.1.1). Catalysed by carbonic anhydrase: mtcA2 (NO713_01279), mtcA2 (NO713_01280), icfA (NO713_02332), icfA (NO713_02334).
* HCO3- + Cyanate => Carbamate. Cyanate + H+ + HCO3- <=> CO2 + Carbamate (R03546, EC 4.2.1.104). Catalysed by cyanate lyase: cynS (NO713_03100).
* Hydroxylamine => Ammonia. Ammonia + NAD+ + H2O <=> Hydroxylamine + NADH + H+ (R00143, EC 1.7.99.1). Catalysed by hydroxylamine reductase: hcp (NO713_00398), hcp (NO713_01718).

Other genes on the map:
* nrtA (NO713_04869): Nitrate transport protein NrtA [K15576]
* nrtB (NO713_00247): Nitrate transport permease protein NrtB [K15577]
* nrtB (NO713_04870): Nitrate transport permease protein NrtB [K15577]
* cmpD (NO713_00251): Bicarbonate transport ATP-binding protein CmpD [K15578; EC 7.3.2.4]
* nrtC (NO713_04871): Nitrate transport ATP-binding protein NrtC [K15578; EC 7.3.2.4]

Name of this pathway: Nitrogen metabolism - Planktothrix pseudagardhii
KEGG pathway ppsu00910
Class: Metabolism > Energy metabolism

Modules complete in this genome:
* Assimilatory nitrate reduction, nitrate => ammonia (M00531)
* Nitrogen fixation, nitrogen => ammonia (M00175)
